CTP biosynthesis via salvage pathway in Flavobacterium aquaticum

Class: Pyrimidine metabolism. Proteins placed by automatic annotation (unreviewed entries).

Sub-pathway: CTP from cytidine
Step 1 of 3: uridine/cytidine kinase (EC 2.7.1.48). Genes: B0I03_10889 (A0A327YJ12)
  uridine + ATP = UMP + ADP + H(+) [RHEA:16825]
  cytidine + ATP = CMP + ADP + H(+) [RHEA:24674]
